Tetrahydrofolate interconversion in Methylobacterium phyllostachyos

Class: One-carbon metabolism. Proteins placed by automatic annotation (unreviewed entries).

Member: glycine hydroxymethyltransferase (EC 2.1.2.1); D-alanine 2-hydroxymethyltransferase (EC 2.1.2.7). Genes: glyA (SAMN05216360_115136, A0A1H0H826)
  (6R)-5,10-methylene-5,6,7,8-tetrahydrofolate + glycine + H2O = (6S)-5,6,7,8-tetrahydrofolate + L-serine [RHEA:15481]
  (6R)-5,10-methylene-5,6,7,8-tetrahydrofolate + D-alanine + H2O = 2-methylserine + (6S)-5,6,7,8-tetrahydrofolate [RHEA:10064]
Member: methylenetetrahydrofolate reductase (NADH) (EC 1.5.1.54); methylenetetrahydrofolate reductase [NAD(P)H] (EC 1.5.1.20). Genes: SAMN05216360_105273 (A0A1G9YDM5)
  (6S)-5-methyl-5,6,7,8-tetrahydrofolate + NAD(+) = (6R)-5,10-methylene-5,6,7,8-tetrahydrofolate + NADH + H(+) [RHEA:19821]
Member: formate--tetrahydrofolate ligase (EC 6.3.4.3). Genes: fhs (SAMN05216360_107235, A0A1H0AK74)
  (6S)-5,6,7,8-tetrahydrofolate + formate + ATP = (6R)-10-formyltetrahydrofolate + ADP + phosphate [RHEA:20221]
